Other glycan degradation - Terricaulis silvestris
KEGG pathway tsv00511
Organism: Terricaulis silvestris (Prokaryotes > Bacteria > Alphaproteobacteria > Terricaulis)
Derived from the reference map by orthology, which does not show that the pathway is active here.
Class: Metabolism > Glycan biosynthesis and metabolism

[Genes]
lacZ (DSM104635_03098): Beta-galactosidase [K01190; EC 3.2.1.23]
